A KEGG organism pathway
Organism: Methanonatronarchaeum sp. AMET-Sl (Prokaryotes > Archaea > Methanobacteriota > Methanonatronarchaeum)
The steps and any description are KEGG's general ones. This genome's genes are matched to them by orthology.

[Reactions]
  Acetyl-CoA => Acetoacetyl-CoA. 2 Acetyl-CoA <=> CoA + Acetoacetyl-CoA (R00238, EC 2.3.1.9). Catalysed by acetyl-CoA C-acetyltransferase: QEN48_02945, QEN48_04775.
  D-Ribulose 1,5-bisphosphate => 2-Phosphoglycolate + 3-Phospho-D-glycerate. D-Ribulose 1,5-bisphosphate + Oxygen <=> 3-Phospho-D-glycerate + 2-Phosphoglycolate (R03140, EC 4.1.1.39). Catalysed by ribulose-bisphosphate carboxylase large chain: QEN48_06705.
  2-Phosphoglycolate => Glycolate. 2-Phosphoglycolate + H2O <=> Glycolate + Orthophosphate (R01334, EC 3.1.3.18). Catalysed by phosphoglycolate phosphatase: QEN48_00795.
  Hydrogen peroxide => Oxygen. 2 Hydrogen peroxide <=> Oxygen + 2 H2O (R00009, EC 1.11.1.6). Catalysed by catalase: QEN48_05000.
  Glycine => L-Serine. 5,10-Methylenetetrahydrofolate + Glycine + H2O <=> Tetrahydrofolate + L-Serine (R00945, EC 2.1.2.1). Catalysed by glycine hydroxymethyltransferase: glyA (QEN48_06990).
  (S)-Malate <=> Oxaloacetate. (S)-Malate + NAD+ <=> Oxaloacetate + NADH + H+ (R00342, EC 1.1.1.37). Catalysed by malate dehydrogenase: QEN48_07035.
  Formate <=> CO2. Formate + NAD+ <=> H+ + CO2 + NADH (R00519, EC 1.17.1.9). Catalysed by formate dehydrogenase major subunit: QEN48_04840; formate dehydrogenase iron-sulfur subunit: QEN48_04845; formate dehydrogenase subunit gamma: QEN48_04855.
  L-Glutamate => L-Glutamine. ATP + L-Glutamate + Ammonia <=> ADP + Orthophosphate + L-Glutamine (R00253, EC 6.3.1.2). Catalysed by glutamine synthetase: glnA (QEN48_01385).
  Acetate => Acetyl-CoA. ATP + Acetate + CoA <=> AMP + Diphosphate + Acetyl-CoA (R00235, EC 6.2.1.1). Catalysed by acetyl-CoA synthetase: acs (QEN48_07860).

[Compounds on the reference map, across all species]
Oxygen; CO2; Ammonia; Pyruvate; Acetyl-CoA; L-Glutamate; 2-Oxoglutarate; Hydrogen peroxide; Acetate; Oxaloacetate; Glycine; Succinate; Glyoxylate; Formate; L-Glutamine; L-Serine; Succinyl-CoA; Propanoyl-CoA; Glycerone phosphate; Butanoyl-CoA; (S)-Malate; Citrate; Glycolate; Hydroxypyruvate; 3-Phospho-D-glycerate; Oxalate; D-Glycerate; Glycolaldehyde; Isocitrate; Oxalyl-CoA; Acetoacetyl-CoA; cis-Aconitate; meso-Tartaric acid; 2-Phospho-D-glycerate; (S)-Methylmalonyl-CoA; Formyl-CoA; Crotonoyl-CoA; Pentanoyl-CoA; (R,R)-Tartaric acid; Dihydroxyfumarate; 2-Phosphoglycolate; 4-Hydroxy-2-oxoglutarate; 2-Hydroxy-3-oxopropanoate; D-Ribulose 1,5-bisphosphate; (R)-Methylmalonyl-CoA; Ethylene glycol; Mesaconate; 3-Ethylmalate; 3-Oxalomalate; 3-Propylmalate; Formyl phosphate; 2-Hydroxy-3-oxoadipate; 2-Hydroxy-3-oxosuccinate; trans-2,3-Epoxysuccinate; (R)-3-Hydroxybutanoyl-CoA; L-threo-3-Methylaspartate; L-Malyl-CoA; L-erythro-3-Methylmalyl-CoA; 2-Methylfumaryl-CoA; N-Formylderivatives; (2S)-Ethylmalonyl-CoA; (2S)-Methylsuccinyl-CoA; (2R)-Ethylmalonyl-CoA; D-Ribulose 1-phosphate

This pathway is Glyoxylate and dicarboxylate metabolism - Methanonatronarchaeum sp. AMET-Sl.
KEGG pathway meae00630
Class: Metabolism > Carbohydrate metabolism

[Modules complete in this genome]
  Pentose bisphosphate pathway (nucleoside degradation), archaea, nucleoside/NMP => 3-PGA/glycerone phosphate (M00968)

[Related pathways]
  Glycolysis / Gluconeogenesis; Citrate cycle (TCA cycle); Pentose phosphate pathway; Fatty acid degradation; Purine metabolism; Alanine, aspartate and glutamate metabolism; Glycine, serine and threonine metabolism; Pyruvate metabolism; Carbon fixation by Calvin cycle; Nitrogen metabolism
